A KEGG organism pathway
Organism: Pseudomonas alkylphenolica (Prokaryotes > Bacteria > other Gammaproteobacteria > Pseudomonas)
Projected from a reference pathway through KEGG orthologs, so not all of it need apply to this organism.

## Reactions
  Daidzin => Daidzein. Daidzin + H2O <=> Daidzein + beta-D-Glucose (R13051, EC 3.2.1.21). Catalysed by beta-glucosidase: PSAKL28_10390.
  Genistin => Genistein. Genistin + H2O <=> Genistein + beta-D-Glucose (R13052, EC 3.2.1.21). Catalysed by beta-glucosidase: PSAKL28_10390.
  Isoquercitrin => Quercetin. Isoquercitrin + H2O <=> Quercetin + beta-D-Glucose (R13065, EC 3.2.1.21). Catalysed by beta-glucosidase: PSAKL28_10390.
  Naringenin 7-O-beta-D-glucoside => Naringenin. Naringenin 7-O-beta-D-glucoside + H2O <=> Naringenin + beta-D-Glucose (R13081, EC 3.2.1.21). Catalysed by beta-glucosidase: PSAKL28_10390.

This pathway is Degradation of flavonoids - Pseudomonas alkylphenolica.
KEGG pathway palk00946
Class: Metabolism > Biosynthesis of other secondary metabolites
